# RNA processing > mRNA sequestration > mRNA-binding regulatory factor (RBP45/47)

Organism: Lactuca sativa
Source: MapMan bin assignment (PLAZA 5.0)

Genes assigned to this bin (8):
- Lsat_1_v5_gn_1_128600
- Lsat_1_v5_gn_4_124120
- Lsat_1_v5_gn_5_113180
- Lsat_1_v5_gn_1_20440
- Lsat_1_v5_gn_7_108681
- Lsat_1_v5_gn_7_87360
- Lsat_1_v5_gn_7_17700
- Lsat_1_v5_gn_1_66300

Identifier: 16.8.4
Parent bin: RNA processing > mRNA sequestration
